# Carbon fixation pathways in prokaryotes - Blattabacterium cuenoti
KEGG pathway blp00720
Organism: Blattabacterium cuenoti (Prokaryotes > Bacteria > Bacteroidota > Blattabacterium)
The steps and any description are KEGG's general ones. This genome's genes are matched to them by orthology.
Class: Metabolism > Energy metabolism

Carbon fixation is an important pathway for autotrophs living in various environments. Plants and cyanobacteria fix CO2 as organic compounds using solar energy mainly by the reductive pentose phosphate cycle (also called Calvin cycle, Calvin-Benson cycle, or Calvin-Benson-Bassham cycle). There are, at least, five additional carbon fixation pathways known to exist in autotrophic bacteria and archaea, which differ in reducing compounds, energy source, and oxygen sensitivity of enzymes. (i) The reductive citric acid cycle (Arnon-Buchanan cycle) is found in microaerophiles and anaerobes, such as green sulfur bacteria. In one complete turn of this cycle, four molecules of CO2 are fixed by the enzymes that are sensitive to oxygen, resulting in the production of one molecule of oxaloacetate, which is itself an intermediate of the cycle. (ii) The reductive acetyl-CoA pathway (Wood-Ljungdahl pathway) is found in strictly anaerobic bacteria and archaea (Proteobacteria, Planctomycetes, Spirochaetes, and Euryarchaeota), some of which are methane-forming. A bifunctional enzyme, carbon monoxide dehydrogenase/acetyl-CoA synthase, catalyzes the reactions from CO2 to CO and from CO2 to a methyl group, and then to generate acetyl-CoA. (iii) The 3-hydroxypropionate bicycle is found in some green non-sulphur bacteria of the family Chloroflexaceae. In one complete turn of this bicycle, three molecules of bicarbonate are converted into one molecule of pyruvate. In addition, this bicycle provides the secondary benefit of useful intermediates for biosynthesis: acetyl-CoA, glyoxylate, and succinyl-CoA. (iv) The hydroxypropionate-hydroxybutyrate cycle is found in aerobic Crenarchaeota, Acidianus, Metallosphaera, and Sulfolobales. Some of the intermediates and the carboxylation reactions are the same as in the 3-hydroxypropionate bicycle. One complete turn of this cycle generates two molecules of acetyl-CoA, one of which is reutilized in the the cycle and the other is removed for cell material biosynthesis. (v) The dicarboxylate-hydroxybutyrate cycle was named after its intermediates: succinate (a kind of dicarboxylate) and hydroxybutyrate. This cycle has been found only in Ignicoccus hospitals, a strictly anaerobic hyperthermophilic archaea. Recent genome study suggests that this cycle may exist in Desulfurococcales (to which Ignicoccus belongs) and Thermoproteales (a taxon close to the origin of archaea). The first half of the cycle, from acetyl-CoA to succinate-CoA, corresponds to the reductive citric acid cycle and the latter half of the cycle, from succinate-CoA to two molecules of acetyl-CoA, corresponds to the hydroxypropionate-hydroxybutyrate cycle.

Reactions:
  Acetyl-CoA => Malonyl-CoA. ATP + Acetyl-CoA + HCO3- <=> ADP + Orthophosphate + Malonyl-CoA (R00742, EC 6.4.1.2). Catalysed by acetyl-CoA carboxylase, biotin carboxylase subunit: accC (BPAA_120); acetyl-CoA carboxylase carboxyl transferase subunit alpha: accA (BPAA_480); acetyl-CoA carboxylase carboxyl transferase subunit beta: accD (BPAA_166); acetyl-CoA carboxylase biotin carboxyl carrier protein: accB (BPAA_121).
  Succinate <=> Fumarate. Quinone + Succinate <=> Hydroquinone + Fumarate (R02164, EC 1.3.5.1). Catalysed by succinate dehydrogenase flavoprotein subunit: sdhA (BPAA_482); succinate dehydrogenase iron-sulfur subunit: sdhB (BPAA_481); succinate dehydrogenase cytochrome b subunit: sdhC (BPAA_483).
  Fumarate <=> (S)-Malate. (S)-Malate <=> Fumarate + H2O (R01082, EC 4.2.1.2). Catalysed by fumarate hydratase, class II: fumC (BPAA_102).
  Oxaloacetate => (S)-Malate. (S)-Malate + NAD+ <=> Oxaloacetate + NADH + H+ (R00342, EC 1.1.1.37). Catalysed by malate dehydrogenase: mdh (BPAA_023).
  Succinate => Succinyl-CoA. ATP + Succinate + CoA <=> ADP + Orthophosphate + Succinyl-CoA (R00405, EC 6.2.1.5). Catalysed by succinyl-CoA synthetase alpha subunit: sucD (BPAA_593); succinyl-CoA synthetase beta subunit: sucC (BPAA_048).
  2-Oxoglutarate => Isocitrate. Isocitrate + NADP+ <=> 2-Oxoglutarate + CO2 + NADPH + H+ (R00267, EC 1.1.1.42). Catalysed by isocitrate dehydrogenase: icd (BPAA_365).
  Isocitrate => cis-Aconitate. Isocitrate <=> cis-Aconitate + H2O (R01900, EC 4.2.1.3). Catalysed by aconitate hydratase A / 2-methylisocitrate dehydratase: acnA (BPAA_616).
  cis-Aconitate => Citrate. Citrate <=> cis-Aconitate + H2O (R01325, EC 4.2.1.3). Catalysed by aconitate hydratase A / 2-methylisocitrate dehydratase: acnA.
  10-Formyltetrahydrofolate => 5,10-Methenyltetrahydrofolate. 5,10-Methenyltetrahydrofolate + H2O <=> 10-Formyltetrahydrofolate + H+ (R01655, EC 3.5.4.9). Catalysed by methylenetetrahydrofolate dehydrogenase (NADP+) / methenyltetrahydrofolate cyclohydrolase: folD (BPAA_201).
  5,10-Methenyltetrahydrofolate => 5,10-Methylenetetrahydrofolate. 5,10-Methylenetetrahydrofolate + NADP+ <=> 5,10-Methenyltetrahydrofolate + NADPH (R01220, EC 1.5.1.5). Catalysed by methylenetetrahydrofolate dehydrogenase (NADP+) / methenyltetrahydrofolate cyclohydrolase: folD.
  5,10-Methylenetetrahydrofolate => 5-Methyltetrahydrofolate. 5-Methyltetrahydrofolate + NAD+ <=> 5,10-Methylenetetrahydrofolate + NADH + H+ (R07168, EC 1.5.1.54). Catalysed by methylenetetrahydrofolate reductase (NADH): metF (BPAA_198).
